DNA replication - Terrirhizobium terrae
KEGG pathway asit03030
Organism: Terrirhizobium terrae (Prokaryotes > Bacteria > Alphaproteobacteria > Terrirhizobium)
Derived from the reference map by orthology, which does not show that the pathway is active here.
Class: Genetic Information Processing > Replication and repair

A complex network of interacting proteins and enzymes is required for DNA replication. Generally, DNA replication follows a multistep enzymatic pathway. At the DNA replication fork, a DNA helicase (DnaB or MCM complex) precedes the DNA synthetic machinery and unwinds the duplex parental DNA in cooperation with the SSB or RPA. On the leading strand, replication occurs continuously in a 5 to 3 direction, whereas on the lagging strand, DNA replication occurs discontinuously by synthesis and joining of short Okazaki fragments. In prokaryotes, the leading strand replication apparatus consists of a DNA polymerase (pol III core), a sliding clamp (beta), and a clamp loader (gamma delta complex). The DNA primase (DnaG) is needed to form RNA primers. Normally, during replication of the lagging-strand DNA template, an RNA primer is removed either by an RNase H or by the 5 to 3 exonuclease activity of DNA pol I, and the DNA ligase joins the Okazaki fragments. In eukaryotes, three DNA polymerases (alpha, delta, and epsilon) have been identified. DNA primase forms a permanent complex with DNA polymerase alpha. PCNA and RFC function as a clamp and a clamp loader. FEN 1 and RNase H1 remove the RNA from the Okazaki fragments and DNA ligase I joins the DNA.

Genes:
* N7E02_27510: 3'-5' exonuclease [K02342; EC 2.7.7.7]
* dnaE (N7E02_23520): (GenBank) DNA polymerase III subunit alpha [K02337; EC 2.7.7.7]
* N7E02_16195: DNA polymerase III subunit gamma/tau [K02343; EC 2.7.7.7]
* N7E02_25335: DNA polymerase III subunit delta' [K02341; EC 2.7.7.7]
* N7E02_22585: DNA polymerase III subunit chi [K02339; EC 2.7.7.7]
* N7E02_22470: replicative DNA helicase [K02314; EC 5.6.2.3]
* dnaG (N7E02_28025): (GenBank) DNA primase [K02316; EC 2.7.7.101]
* N7E02_25230: single-stranded DNA-binding protein [K03111]
* rnhA (N7E02_20375): (GenBank) ribonuclease HI [K03469; EC 3.1.26.4]
* N7E02_19935: ribonuclease HII [K03470; EC 3.1.26.4]
* polA (N7E02_16365): (GenBank) DNA polymerase I [K02335; EC 2.7.7.7]
